Organism: Homo sapiens
Evidence: text mining, prediction, high-throughput screens or automatic expansion of pathway diagrams; not curated as such by hand

Text-mined or predicted regulation:
1. Transcription factors without a cited paper, each regulates transcription of [this gene product]: CTCF, E2F1, EGR1, FOS, HNF4A, SOX2, STAT1, TFAP2C, ZNF263 [PAZAR, DoRothEA confidence D]

Intercellular roles and location: intracellular

Target: IGFN1
Identifier: Q86VF2
Protein name: Immunoglobulin-like and fibronectin type III domain-containing protein 1